Organism: Desulfurivibrio alkaliphilus AHT 2. Proteins placed by automatic annotation (unreviewed entries).

Sub-pathway: thiamine phosphate from 4-amino-2-methyl-5-diphosphomethylpyrimidine and 4-methyl-5-(2-phosphoethyl)-thiazole
Step 1 of 1: thiamine phosphate synthase (EC 2.5.1.3). Genes: thiE (DaAHT2_1656, D6Z474)
  2-[(2R,5Z)-2-carboxy-4-methylthiazol-5(2H)-ylidene]ethyl phosphate + 4-amino-2-methyl-5-(diphosphooxymethyl)pyrimidine + 2 H(+) = thiamine phosphate + CO2 + diphosphate [RHEA:47844]
  2-(2-carboxy-4-methylthiazol-5-yl)ethyl phosphate + 4-amino-2-methyl-5-(diphosphooxymethyl)pyrimidine + 2 H(+) = thiamine phosphate + CO2 + diphosphate [RHEA:47848]
  4-methyl-5-(2-phosphooxyethyl)-thiazole + 4-amino-2-methyl-5-(diphosphooxymethyl)pyrimidine + H(+) = thiamine phosphate + diphosphate [RHEA:22328]

Sub-pathway: thiamine diphosphate from thiamine phosphate
Step 1 of 1: thiamine-phosphate kinase (EC 2.7.4.16). Genes: thiL (DaAHT2_1499, D6Z3R9)
  thiamine phosphate + ATP = thiamine diphosphate + ADP [RHEA:15913]

Not placed at a step:
Member: phosphomethylpyrimidine synthase (EC 4.1.99.17). Genes: thiC (DaAHT2_1551, D6Z3X1)
  5-amino-1-(5-phospho-beta-D-ribosyl)imidazole + S-adenosyl-L-methionine = 4-amino-2-methyl-5-(phosphooxymethyl)pyrimidine + CO + 5'-deoxyadenosine + formate + L-methionine + 3 H(+) [RHEA:24840]
Member: thiazole synthase (EC 2.8.1.10). Genes: thiG (DaAHT2_1422, D6Z3J2)
  [ThiS sulfur-carrier protein]-C-terminal-Gly-aminoethanethioate + 2-iminoacetate + 1-deoxy-D-xylulose 5-phosphate = [ThiS sulfur-carrier protein]-C-terminal Gly-Gly + 2-[(2R,5Z)-2-carboxy-4-methylthiazol-5(2H)-ylidene]ethyl phosphate + 2 H2O + H(+) [RHEA:26297]
Other members. Genes: DaAHT2_1615 (D6Z435)

Pathway: thiamine diphosphate biosynthesis (cofactor biosynthesis) in Desulfurivibrio alkaliphilus AHT 2.
